A KEGG organism pathway
Organism: Erwinia pyri (Prokaryotes > Bacteria > Enterobacteria > Erwinia)
The steps and any description are KEGG's general ones. This genome's genes are matched to them by orthology.

## Reactions
(5S,6S)-6-Amino-5-hydroxycyclohexa-1,3-diene-1-carboxylate <=> (1R,6S)-6-Amino-5-oxocyclohex-2-ene-1-carboxylate (R09707, EC 5.3.3.17). Catalysed by trans-2,3-dihydro-3-hydroxyanthranilate isomerase: Q3V30_00560.
Chorismate => Anthranilate. Chorismate + L-Glutamine <=> Anthranilate + Pyruvate + L-Glutamate (R00986, EC 4.1.3.27). Catalysed by anthranilate synthase component I: Q3V30_11090.

The pathway described above: Phenazine biosynthesis - Erwinia pyri
KEGG pathway epi00405
Class: Metabolism > Biosynthesis of other secondary metabolites
